L-homocysteine biosynthesis in Streptomyces paromomycinus

Class: Amino-acid biosynthesis. Proteins placed by automatic annotation (unreviewed entries).

Sub-pathway: L-homocysteine from S-adenosyl-L-homocysteine
Step 1 of 1: adenosylhomocysteinase (EC 3.13.2.1). Genes: ahcY (GKJPGBOP_05132, A0A401W7U1)
  S-adenosyl-L-homocysteine + H2O = L-homocysteine + adenosine [RHEA:21708]
